Pentose phosphate pathway in unclassified Oscillospiraceae (metagenomic species pangenome msp_0192)
Subsystem of Gut microbiome atlas model msp_0192, a genome-scale metabolic model of unclassified Oscillospiraceae (metagenomic species pangenome msp_0192). It holds 15 reactions.
The model file names no subsystems; reactions are grouped by the subsystem or pathway that their identifiers have in BiGG, VMH, KEGG or MetaCyc, so a group may be only a fragment of its pathway.

1. ATP:D-ribose 5-phosphotransferase, EC 2.7.1.15
   ATP + D-Ribose -> ADP + ribose-5-phosphate  (cytosol)

2. ATP:D-ribose-5-phosphate pyrophosphotransferase, EC 2.7.6.1
   ATP + ribose-5-phosphate -> AMP + PRPP  (cytosol)

3. D-Ribose-5-phosphate ketol-isomerase, EC 5.3.1.6
   ribose-5-phosphate <-> D-Ribulose5-phosphate  (cytosol)

4. 6-Phospho-D-gluconate:NADP+ 2-oxidoreductase (decarboxylating), EC 1.1.1.44
   NADP + 6-Phospho-D-gluconate <-> NADPH + CO2 + D-Ribulose5-phosphate  (cytosol)

5. D-Ribulose-5-phosphate 3-epimerase, EC 5.1.3.1
   D-Ribulose5-phosphate <-> D-Xylulose5-phosphate  (cytosol)

6. D-arabino-3-Hexulose 6-phosphate formaldehyde-lyase, EC 4.1.2.-
   Formaldehyde + D-Ribulose5-phosphate -> D-arabino-6-Phospho-hex-3-ulose  (cytosol)

7. D-Ribose 1,5-phosphomutase, EC 5.4.2.2, 5.4.2.7
   Ribose 1-phosphate <-> ribose-5-phosphate  (cytosol)

8. 2-Deoxy-D-ribose-5-phosphate acetaldehyde-lyase, EC 4.1.2.4
   deoxyribose-5-phosphate <-> Acetaldehyde + Glyceraldehyde3-phosphate  (cytosol)

9. Sedoheptulose-7-phosphate:D-glyceraldehyde-3-phosphate, EC 2.2.1.1
   Glyceraldehyde3-phosphate + Sedoheptulose7-phosphate -> ribose-5-phosphate + D-Xylulose5-phosphate  (cytosol)

10. 2-dehydro-3-deoxy-D-gluconate-6-phosphate, EC 4.1.2.14
   2-Keto-3-deoxy-6-phosphogluconate <-> Pyruvate + Glyceraldehyde3-phosphate  (cytosol)

11. D-Glucono-1,5-lactone lactonohydrolase, EC 3.1.1.17
   H2O + Gluconolactone -> H+ + GLCN  (cytosol)

12. ATP:2-dehydro-3-deoxy-D-gluconate 6-phosphotransferase, EC 2.7.1.45
   ATP + 2-keto-3-deoxygluconate -> ADP + 2-Keto-3-deoxy-6-phosphogluconate  (cytosol)

13. 6-Phospho-D-glucono-1,5-lactone lactonohydrolase, EC 3.1.1.31
   H2O + 6-phospho-D-glucono-1-5-lactone -> H+ + 6-Phospho-D-gluconate  (cytosol)

14. Deoxyribokinase, EC 2.7.1.15
   ADP + deoxyribose-5-phosphate <-> ATP + Thyminose  (cytosol)

15. glycerate kinase, EC 2.7.1.31
   ATP + Glycerate -> ADP + 2-Phospho-D-glycerate  (cytosol)